MapMan bin: DNA damage response > nucleotide excision repair (NER) > multi-functional TFIIh complex > core module > subunit TFB4
Species: Physcomitrium patens
Database: MapMan bin assignment (PLAZA 5.0)
Identifier: 14.6.3.2.6
Parent bin: DNA damage response > nucleotide excision repair (NER) > multi-functional TFIIh complex > core module

Genes assigned to this bin (1):
- LOC112273411 (general transcription and DNA repair factor IIH subunit TFB4)
